A KEGG organism pathway
Organism: Rhopalosiphum maidis (corn leaf aphid) (Eukaryotes > Animals > Insects > other Insecta)
Projected from a reference pathway through KEGG orthologs, so not all of it need apply to this organism.

Reaction sequence 1
1) Palmitoyl-CoA => 3-Dehydrosphinganine. Palmitoyl-CoA + L-Serine <=> 3-Dehydrosphinganine + CoA + CO2 (R01281, EC 2.3.1.50). Catalysed by serine palmitoyltransferase: lace (113560293), 113559838, 113559845, 113559964.
2) 3-Dehydrosphinganine => Sphinganine. Sphinganine + NADP+ <=> 3-Dehydrosphinganine + NADPH + H+ (R02978, EC 1.1.1.102). Catalysed by 3-dehydrosphinganine reductase: Kdsr (113556887).
3) Sphinganine => Dihydroceramide. Acyl-CoA + Sphinganine <=> CoA + Dihydroceramide (R06517, EC 2.3.1.291). Catalysed by sphingoid base N-palmitoyltransferase: 113551978.
4) Dihydroceramide => N-Acylsphingosine. Dihydroceramide + 2 Ferrocytochrome b5 + Oxygen + 2 H+ <=> N-Acylsphingosine + 2 Ferricytochrome b5 + 2 H2O (R06519, EC 1.14.19.17). Catalysed by sphingolipid 4-desaturase/C4-monooxygenase: ifc (113556684).
5) N-Acylsphingosine => Sphingosine. N-Acylsphingosine + H2O <=> Fatty acid + Sphingosine (R01494, EC 3.5.1.23). Catalysed by neutral ceramidase: CDase (113558557).

Reaction sequence 2
1) Sphingosine => Sphingosine 1-phosphate. Sphingosine + ATP <=> Sphingosine 1-phosphate + ADP (R01926, EC 2.7.1.91). Catalysed by sphingosine kinase: Sk1 (113553186).
2) Sphingosine 1-phosphate => Ethanolamine phosphate. Sphingosine 1-phosphate <=> Ethanolamine phosphate + Hexadecenal (R06516, EC 4.1.2.27). Catalysed by sphinganine-1-phosphate aldolase: Sply (113555738).

Further reactions
N-Acylsphingosine => Glucosylceramide. UDP-glucose + N-Acylsphingosine <=> UDP + Glucosylceramide (R01497, EC 2.4.1.80). Catalysed by ceramide glucosyltransferase: GlcT (113555825).
Dihydroceramide => Sphinganine. Dihydroceramide + H2O <=> Fatty acid + Sphinganine (R06518, EC 3.5.1.23). Catalysed by dihydroceramidase: bwa (113548612); neutral ceramidase: CDase.
Sphinganine => Sphinganine 1-phosphate. ATP + Sphinganine <=> ADP + Sphinganine 1-phosphate (R02976, EC 2.7.1.91). Catalysed by sphingosine kinase: Sk1.
Sphinganine 1-phosphate => Ethanolamine phosphate. Sphinganine 1-phosphate <=> Ethanolamine phosphate + Hexadecanal (R02464, EC 4.1.2.27). Catalysed by sphinganine-1-phosphate aldolase: Sply.
Sphinganine 1-phosphate => Sphinganine. Sphinganine 1-phosphate + H2O <=> Sphinganine + Orthophosphate (R06520, EC 3.1.3.4). Catalysed by phospholipid phosphatase: 113556360, 113548240, 113560633; sphingosine-1-phosphate phosphatase 1: 113561123.
Phytoceramide => Phytosphingosine. Phytoceramide + H2O <=> Fatty acid + Phytosphingosine (R06528, EC 3.5.1.23). Catalysed by neutral ceramidase: CDase.
Ceramide 1-phosphate => N-Acylsphingosine. Ceramide 1-phosphate + H2O <=> N-Acylsphingosine + Orthophosphate (R06522, EC 3.1.3.4). Catalysed by phospholipid phosphatase: 113556360, 113548240, 113560633; sphingosine-1-phosphate phosphatase 1: 113561123.
Sphingomyelin => N-Acylsphingosine. Sphingomyelin + H2O <=> N-Acylsphingosine + Choline phosphate (R02541, EC 3.1.4.12). Catalysed by sphingomyelin phosphodiesterase: 113557089; sphingomyelin phosphodiesterase 2: nSMase (113553143); sphingomyelin phosphodiesterase 4: 113556899.
N-Acylsphingosine <=> Sphingomyelin. N-Acylsphingosine + Phosphatidylcholine <=> Sphingomyelin + 1,2-Diacyl-sn-glycerol (R08969, EC 2.7.8.27). Catalysed by sphingomyelin synthase / ceramide phosphoethanolamine synthase / phosphatidylethanolamine phospholipase C: 113552304.
N-Acylsphingosine => Ceramide phosphoethanolamine. Phosphatidylethanolamine + N-Acylsphingosine <=> Ceramide phosphoethanolamine + 1,2-Diacyl-sn-glycerol (R13541, EC 2.7.8.48). Catalysed by sphingomyelin synthase / ceramide phosphoethanolamine synthase / phosphatidylethanolamine phospholipase C: 113552304.
Sphingosine => N-Acylsphingosine. Acyl-CoA + Sphingosine <=> CoA + N-Acylsphingosine (R01496, EC 2.3.1.291). Catalysed by sphingoid base N-palmitoyltransferase: 113551978.
Glucosylceramide => N-Acylsphingosine. Glucosylceramide + H2O <=> D-Glucose + N-Acylsphingosine (R01498, EC 3.2.1.45). Catalysed by glucosylceramidase: 113548205; non-lysosomal glucosylceramidase: 113560730.
Lactosylceramide => Glucosylceramide. Lactosylceramide + H2O <=> Glucosylceramide + D-Galactose (R03355, EC 3.2.1.23). Catalysed by beta-galactosidase: 113553538, 113550313, 113560757, 113552730, 113552731.
Gangliotriaosylceramide-II3 sulfate => Lactosylceramide sulfate. Gangliotriaosylceramide-II3 sulfate + H2O <=> Lactosylceramide sulfate + N-Acetyl-D-galactosamine (R12963, EC 3.2.1.52). Catalysed by hexosaminidase: 113552430, 113551769, 113557483, 113556664.
Sphingosine 1-phosphate => Sphingosine. Sphingosine 1-phosphate + H2O <=> Sphingosine + Orthophosphate (R06521, EC 3.1.3.4). Catalysed by phospholipid phosphatase: 113556360, 113548240, 113560633; sphingosine-1-phosphate phosphatase 1: 113561123.
Globoside => alpha-D-Galactosyl-(1->4)-beta-D-galactosyl-(1->4)-beta-D-glucosyl-(1<->1)-ceramide. alpha-D-Galactosyl-(1->4)-beta-D-galactosyl-(1->4)-beta-D-glucosyl-(1<->1)-ceramide + N-Acetyl-D-galactosamine <=> Globoside + H2O (R04184, EC 3.2.1.52). Catalysed by hexosaminidase: 113552430, 113551769, 113557483, 113556664.
D-Galactosyl-N-acetyl-D-galactosaminyl-(N-acetylneuraminyl)-D-galactosyl-D-glucosylceramide => N-Acetyl-D-galactosaminyl-(N-acetylneuraminyl)-D-galactosyl-D-glucosylceramide. D-Galactosyl-N-acetyl-D-galactosaminyl-(N-acetylneuraminyl)-D-galactosyl-D-glucosylceramide + H2O <=> N-Acetyl-D-galactosaminyl-(N-acetylneuraminyl)-D-galactosyl-D-glucosylceramide + D-Galactose (R04633, EC 3.2.1.23). Catalysed by beta-galactosidase: 113553538, 113550313, 113560757, 113552730, 113552731.
N-Acetyl-D-galactosaminyl-(N-acetylneuraminyl)-D-galactosyl-D-glucosylceramide => GM3. N-Acetyl-D-galactosaminyl-(N-acetylneuraminyl)-D-galactosyl-D-glucosylceramide + H2O <=> GM3 + N-Acetyl-D-galactosamine (R04586, EC 3.2.1.52). Catalysed by hexosaminidase: 113552430, 113551769, 113557483, 113556664.
GA1 => GA2. GA1 + H2O <=> GA2 + D-Galactose (R05112, EC 3.2.1.23). Catalysed by beta-galactosidase: 113553538, 113550313, 113560757, 113552730, 113552731.
GA2 => Lactosylceramide. GA2 + H2O <=> Lactosylceramide + N-Acetyl-D-galactosamine (R03492, EC 3.2.1.52). Catalysed by hexosaminidase: 113552430, 113551769, 113557483, 113556664.
D-Glucosylsphingosine => Sphingosine. D-Glucosylsphingosine + H2O <=> D-Glucose + Sphingosine (R13178, EC 3.2.1.45). Catalysed by glucosylceramidase: 113548205; non-lysosomal glucosylceramidase: 113560730.

Other genes on the map
Sap-r (113553006): prosaposin isoform X1 [K12382]

Compounds on the reference map, across all species
L-Serine; Palmitoyl-CoA; N-Acylsphingosine; Sphingosine; Ethanolamine phosphate; Sphingomyelin; Sphinganine; Sphinganine 1-phosphate; Glucosylceramide; Lactosylceramide; Psychosine; Galactosylceramide; 3-Dehydrosphinganine; Ceramide 1-phosphate; D-Glucosylsphingosine; Globoside; Lactosylceramide sulfate; Sphingosyl-phosphocholine; GM3; alpha-D-Galactosyl-(1->4)-beta-D-galactosyl-(1->4)-beta-D-glucosyl-(1<->1)-ceramide; N-Acetyl-D-galactosaminyl-(N-acetylneuraminyl)-D-galactosyl-D-glucosylceramide; D-Galactosyl-N-acetyl-D-galactosaminyl-(N-acetylneuraminyl)-D-galactosyl-D-glucosylceramide; Ceramide 2-aminoethylphosphonate; Ceramide phosphoethanolamine; Sphingosine 1-phosphate; Sulfatide; Digalactosylceramide; Digalactosylceramide sulfate; GM4; GA2; GA1; Dihydroceramide; Phytosphingosine; Phytoceramide; Gangliotriaosylceramide-II3 sulfate

This pathway is Sphingolipid metabolism - Rhopalosiphum maidis (corn leaf aphid).
KEGG pathway rmd00600
Class: Metabolism > Lipid metabolism

Modules complete in this genome
Sphingosine biosynthesis (M00099)
Sphingosine degradation (M00100)
Ceramide biosynthesis (M00094)

Related pathways
Glycine, serine and threonine metabolism; Glycosphingolipid biosynthesis - lacto and neolacto series; Glycosphingolipid biosynthesis - globo and isoglobo series; Glycosphingolipid biosynthesis - ganglio series
